Coenzyme A biosynthesis in Novosphingobium umbonatum

Class: Cofactor biosynthesis. Proteins placed by automatic annotation (unreviewed entries).

Sub-pathway: CoA from (R)-pantothenate
Step 1 of 5: pantothenate kinase (EC 2.7.1.33). Genes: coaX (EOE18_14525, A0A437N1K5)
  (R)-pantothenate + ATP = (R)-4'-phosphopantothenate + ADP + H(+) [RHEA:16373]
Step 3 of 5: phosphopantothenoylcysteine decarboxylase (EC 4.1.1.36); phosphopantothenate--cysteine ligase (CTP) (EC 6.3.2.5). Genes: coaBC (EOE18_03660, A0A3S2YBX0)
  N-[(R)-4-phosphopantothenoyl]-L-cysteine + H(+) = (R)-4'-phosphopantetheine + CO2 [RHEA:16793]
  (R)-4'-phosphopantothenate + L-cysteine + CTP = N-[(R)-4-phosphopantothenoyl]-L-cysteine + CMP + diphosphate + H(+) [RHEA:19397]
Step 4 of 5: pantetheine-phosphate adenylyltransferase (EC 2.7.7.3). Genes: coaD (EOE18_04840, A0A437N980)
  (R)-4'-phosphopantetheine + ATP + H(+) = 3'-dephospho-CoA + diphosphate [RHEA:19801]
Step 5 of 5: dephospho-CoA kinase (EC 2.7.1.24). Genes: coaE (EOE18_09825, A0A3S2UU43)
  3'-dephospho-CoA + ATP = ADP + CoA + H(+) [RHEA:18245]
